Pathway: Biosynthesis of siderophore group nonribosomal peptides - Massilia antarctica
KEGG pathway manc01053
Organism: Massilia antarctica (Prokaryotes > Bacteria > Betaproteobacteria > Massilia)
Derived from the reference map by orthology, which does not show that the pathway is active here.
Class: Metabolism > Metabolism of terpenoids and polyketides

Reactions:
- Chorismate <=> Isochorismate (R01717, EC 5.4.4.2). Catalysed by isochorismate synthase: IV454_29035.
- Isochorismate => (2S,3S)-2,3-Dihydro-2,3-dihydroxybenzoate. Isochorismate + H2O <=> (2S,3S)-2,3-Dihydro-2,3-dihydroxybenzoate + Pyruvate (R03037, EC 3.3.2.1). Catalysed by bifunctional isochorismate lyase / aryl carrier protein: IV454_29045.
- (2S,3S)-2,3-Dihydro-2,3-dihydroxybenzoate => 2,3-Dihydroxybenzoate. (2S,3S)-2,3-Dihydro-2,3-dihydroxybenzoate + NAD+ <=> 2,3-Dihydroxybenzoate + NADH + H+ (R01505, EC 1.3.1.28). Catalysed by 2,3-dihydro-2,3-dihydroxybenzoate dehydrogenase: IV454_29060.
- 2,3-Dihydroxybenzoate => Enterochelin. 6 ATP + 3 2,3-Dihydroxybenzoate + 3 L-Serine <=> Enterochelin + 6 AMP + 6 Diphosphate (R07644, EC 6.3.2.14). Catalysed by bifunctional isochorismate lyase / aryl carrier protein: IV454_29045; 2,3-dihydroxybenzoate---[aryl-carrier protein] ligase: IV454_29040.
